biotin-carboxyl carrier protein assembly

Organism: Streptococcus pneumoniae TIGR4
Source: SPNE170187Cyc 17.0 (computationally predicted pathway/genome database)

Identifier: PWY0-1264
Synonyms: BCCP assembly
Pathway class: Fatty Acids and Lipids Biosynthesis
Evidence: computational

Reaction steps:
1. a [biotin-carboxyl-carrier protein monomer] + biotin + ATP => diphosphate + AMP + a biotinylated [BCCP monomer] (EC 6.3.4.15; BIOTINLIG-RXN)
   enzyme: biotin--protein ligase, encoded by SP_1900; located in cytoplasm
2. 2 biotinylated [BCCP monomer] => a biotinylated [BCCP dimer] (RXN-7101; spontaneous)
3. a biotinylated [BCCP dimer] + bicarbonate + ATP => phosphate + a carboxylated-biotinylated [BCCP dimer] + ADP + H+ (EC 6.3.4.14; BIOTIN-CARBOXYL-RXN)
   no enzyme is linked to this step in the database
   follows step 4
4. acetyl-CoA + a carboxylated-biotinylated [BCCP dimer] => malonyl-CoA + a biotinylated [BCCP dimer] (EC 6.4.1.2; RXN0-5055)
   enzyme: acetyl-CoA carboxylase subunit alpha, encoded by SP_0427; located in cytoplasm
   enzyme: acetyl-CoA carboxylase subunit beta, encoded by SP_0426; located in cytoplasm
   enzyme: acetyl-CoA carboxylase biotin carboxylase subunit, encoded by SP_0425; located in cytoplasm
   enzyme: acetyl-CoA carboxylase biotin carboxyl carrier protein subunit, encoded by SP_0423; located in unknown space

Genes (5): SP_1900, SP_0427, SP_0426, SP_0425, SP_0423
